Protein biosynthesis > organelle machinery > mitochondrial ribosome > small ribosomal subunit proteome
Oryza brachyantha, MapMan bin assignment (PLAZA 5.0)

Identifier: 17.7.1.2
Parent bin: Protein biosynthesis > organelle machinery > mitochondrial ribosome
Child terms with annotated genes: Protein biosynthesis > organelle machinery > mitochondrial ribosome > small ribosomal subunit proteome > component mtRPS13 or psRPS13 (1); Protein biosynthesis > organelle machinery > mitochondrial ribosome > small ribosomal subunit proteome > component mtRPS14 (1); Protein biosynthesis > organelle machinery > mitochondrial ribosome > small ribosomal subunit proteome > component mtRPS15 (1); Protein biosynthesis > organelle machinery > mitochondrial ribosome > small ribosomal subunit proteome > component mtRPS16 (2); Protein biosynthesis > organelle machinery > mitochondrial ribosome > small ribosomal subunit proteome > component mtRPS17 (1); Protein biosynthesis > organelle machinery > mitochondrial ribosome > small ribosomal subunit proteome > component mtRPS18 (1); Protein biosynthesis > organelle machinery > mitochondrial ribosome > small ribosomal subunit proteome > component mtRPS21 or psRPS21 (2); Protein biosynthesis > organelle machinery > mitochondrial ribosome > small ribosomal subunit proteome > component mtRPS5 (1); Protein biosynthesis > organelle machinery > mitochondrial ribosome > small ribosomal subunit proteome > component mtRPS6 (1); Protein biosynthesis > organelle machinery > mitochondrial ribosome > small ribosomal subunit proteome > component mtRPS9 (1); Protein biosynthesis > organelle machinery > mitochondrial ribosome > small ribosomal subunit proteome > component mtRPS10 (1); Protein biosynthesis > organelle machinery > mitochondrial ribosome > small ribosomal subunit proteome > component mtRPS11 (1)

Protein biosynthesis > organelle machinery > mitochondrial ribosome > small ribosomal subunit proteome > component mtRPS13 or psRPS13 (1):
LOC102705236

Protein biosynthesis > organelle machinery > mitochondrial ribosome > small ribosomal subunit proteome > component mtRPS14 (1):
OB08G11580

Protein biosynthesis > organelle machinery > mitochondrial ribosome > small ribosomal subunit proteome > component mtRPS15 (1):
OB02G42980

Protein biosynthesis > organelle machinery > mitochondrial ribosome > small ribosomal subunit proteome > component mtRPS16 (2):
OB09G21730, OB08G27430

Protein biosynthesis > organelle machinery > mitochondrial ribosome > small ribosomal subunit proteome > component mtRPS17 (1):
- LOC102722885 (30S ribosomal protein S17)

Protein biosynthesis > organelle machinery > mitochondrial ribosome > small ribosomal subunit proteome > component mtRPS18 (1):
- LOC102706415 (uncharacterized LOC102706415)

Protein biosynthesis > organelle machinery > mitochondrial ribosome > small ribosomal subunit proteome > component mtRPS21 or psRPS21 (2):
- LOC102699329 (30S ribosomal protein S21, chloroplastic-like)
- LOC102699655 (30S ribosomal protein S21, chloroplastic-like)

Protein biosynthesis > organelle machinery > mitochondrial ribosome > small ribosomal subunit proteome > component mtRPS5 (1):
LOC102699371

Protein biosynthesis > organelle machinery > mitochondrial ribosome > small ribosomal subunit proteome > component mtRPS6 (1):
- LOC102718874 (uncharacterized LOC102718874)

Protein biosynthesis > organelle machinery > mitochondrial ribosome > small ribosomal subunit proteome > component mtRPS9 (1):
- LOC102718471 (30S ribosomal protein S9, mitochondrial)

Protein biosynthesis > organelle machinery > mitochondrial ribosome > small ribosomal subunit proteome > component mtRPS10 (1):
LOC102716750

Protein biosynthesis > organelle machinery > mitochondrial ribosome > small ribosomal subunit proteome > component mtRPS11 (1):
LOC102699577
